L-leucine biosynthesis in Kyrpidia spormannii

Class: Amino-acid biosynthesis. Proteins placed by automatic annotation (unreviewed entries).

Sub-pathway: L-leucine from 3-methyl-2-oxobutanoate
Step 1 of 4: 2-isopropylmalate synthase (EC 2.3.3.13). Genes: leuA (CVV65_11460, A0A2K8N810)
  3-methyl-2-oxobutanoate + acetyl-CoA + H2O = (2S)-2-isopropylmalate + CoA + H(+) [RHEA:21524]
Step 2 of 4: 3-isopropylmalate dehydratase (EC 4.2.1.33). Genes: leuC (CVV65_11875, A0A2K8N862), leuD (CVV65_11880, A0A2K8N9R1)
  (2R,3S)-3-isopropylmalate = (2S)-2-isopropylmalate [RHEA:32287]
Step 3 of 4: 3-isopropylmalate dehydrogenase (EC 1.1.1.85). Genes: leuB (CVV65_11455, A0A2K8N9I9)
  (2R,3S)-3-isopropylmalate + NAD(+) = 4-methyl-2-oxopentanoate + CO2 + NADH [RHEA:32271]
Step 4 of 4: branched-chain-amino-acid transaminase (EC 2.6.1.42). Genes: ilvE (CVV65_01230, A0A2K8N2J5)
  L-leucine + 2-oxoglutarate = 4-methyl-2-oxopentanoate + L-glutamate [RHEA:18321]
  L-valine + 2-oxoglutarate = 3-methyl-2-oxobutanoate + L-glutamate [RHEA:24813]
  L-isoleucine + 2-oxoglutarate = (S)-3-methyl-2-oxopentanoate + L-glutamate [RHEA:24801]
Step 4 of 4: branched-chain-amino-acid transaminase (EC 2.6.1.42). Genes: ilvE (CVV65_11480, A0A2K8N808)
  L-valine + 2-oxoglutarate = 3-methyl-2-oxobutanoate + L-glutamate [RHEA:24813]
  L-leucine + 2-oxoglutarate = 4-methyl-2-oxopentanoate + L-glutamate [RHEA:18321]
  L-isoleucine + 2-oxoglutarate = (S)-3-methyl-2-oxopentanoate + L-glutamate [RHEA:24801]
